One subsystem of EMBL GEMs Methylophilus rhizosphaerae CBMB127, a genome-scale metabolic model of Methylophilus rhizosphaerae CBMB127: 35 reactions and 22 genes.
The model file names no subsystems; reactions are grouped by the subsystem or pathway that their identifiers have in BiGG, VMH, KEGG or MetaCyc, so a group may be only a fragment of its pathway.

- Calcium [cytosol] + Sodium [periplasm] <-> Sodium [cytosol] + Calcium [periplasm]. Calcium / sodium antiporter (1:1), encoded by WP_091471508.1.
- H+ [cytosol] + 2 Chloride [periplasm] -> 2 Chloride [cytosol] + H+ [periplasm]. Chloride transport out via proton antiport (2:1) (periplasm), no gene assigned.
- Co2+ [cytosol] + H+ [periplasm] -> H+ [cytosol] + Co2+ [periplasm]. Cobalt (Co+2) transport out via proton antiport (periplasm), encoded by WP_091468797.1.
- 2 Coprogen + Reduced riboflavin -> 2 Coprogen unloaded (no Fe(III)) + 2 Fe2+ + 2 H+ + Riboflavin in the cytosol. Coprogen(Fe(III)) reductase, no gene assigned.
- Coprogen unloaded (no Fe(III)) [cytosol] + H+ [periplasm] -> H+ [cytosol] + Coprogen unloaded (no Fe(III)) [periplasm]. Coprogen unloaded secretion, no gene assigned.
- Coprogen unloaded (no Fe(III)) [periplasm] + H+ [periplasm] -> H+ [cytosol] + Coprogen unloaded (no Fe(III)) [extracellular space]. Coprogen unloaded secretion (extracellular), no gene assigned.
- Cu2+ [periplasm] -> Cu2+ [cytosol]. Copper transport in via permease (no H+), no gene assigned.
- Reduced FMN + Isethionic acid + O2 -> FMN + Glycolaldehyde + H+ + H2O + Sulfite in the cytosol. FMNH2-dependent monooxygenase (EC 1.14.14.5), encoded by WP_091468163.1.
- Reduced FMN + Methanesulfonate + O2 -> Formaldehyde + FMN + H+ + H2O + Sulfite in the cytosol. FMNH2-dependent monooxygenase (methanesulfonate) (EC 1.14.14.5), encoded by WP_091468163.1.
- Ethanesulfonate + Reduced FMN + O2 -> Acetaldehyde + FMN + H+ + H2O + Sulfite in the cytosol. FMNH2-dependent monooxygenase (ethanesulfonate), encoded by WP_091468163.1.
- Butanesulfonate + Reduced FMN + O2 -> Butanal + FMN + H+ + H2O + Sulfite in the cytosol. FMNH2-dependent monooxygenase (butanesulfonate) (EC 1.14.14.5), encoded by WP_091468163.1.
- Reduced FMN + O2 + Sulfoacetate -> FMN + Glyoxylate + H+ + H2O + Sulfite in the cytosol. FMNH2-dependent monooxygenase (sulfoacetate), encoded by WP_091468163.1.
- ATP [cytosol] + H2O [cytosol] + Fe-enterobactin [periplasm] -> ADP [cytosol] + Fe-enterobactin [cytosol] + H+ [cytosol] + Phosphate [cytosol]. Fe-enterobactin transport via ABC system (periplasm) (EC 3.6.3.34), no gene assigned.
- 2 Fe-enterobactin + Reduced riboflavin -> 2 Enterochelin + 2 Fe2+ + 2 H+ + Riboflavin in the cytosol. Fe-enterobactin reduction (Fe(III)-unloading), no gene assigned.
- Enterochelin [periplasm] + H+ [periplasm] -> H+ [cytosol] + Enterochelin [extracellular space]. Enterochelin transport (secretion periplasm), encoded by WP_091471445.1.
- ATP [cytosol] + H2O [cytosol] + Magnesium [periplasm] -> ADP [cytosol] + H+ [cytosol] + Magnesium [cytosol] + Phosphate [cytosol]. Magnesium (Mg+2) ABC transporter (ubtake, periplasm) (EC 3.6.3.2), encoded by WP_091472861.1.
- Mn2+ [cytosol] + H+ [periplasm] -> H+ [cytosol] + Mn2+ [periplasm]. Manganese (Mn+2) transport out via proton antiport (periplasm), encoded by WP_091468797.1.
- ATP [cytosol] + H2O [cytosol] + Molybdate [periplasm] -> ADP [cytosol] + H+ [cytosol] + Molybdate [cytosol] + Phosphate [cytosol]. Molybdate transport via ABC system (periplasm) (EC 3.6.3.29), encoded by (WP_091471855.1 and WP_091471856.1 and WP_091471857.1) or (WP_091471134.1 and WP_091471135.1 and WP_091471144.1 and WP_091471400.1).
- Sodium [cytosol] + 2 H+ [periplasm] -> 2 H+ [cytosol] + Sodium [periplasm]. Sodium proton antiporter (H:NA is 2) (periplasm), encoded by WP_091472407.1.
- Ammonium [periplasm] <-> Ammonium [cytosol]. Ammonia reversible transport (periplasm), encoded by WP_091472137.1 (can also be spontaneous).
- Nickel [cytosol] + H+ [periplasm] -> H+ [cytosol] + Nickel [periplasm]. Nickle (Ni+2) transport out via proton antiport (periplasm), encoded by WP_091468797.1.
- Nitric oxide [periplasm] <-> Nitric oxide [cytosol]. NO transport (diffusion), spontaneous (no gene).
- H+ [periplasm] + Phosphate [periplasm] <-> H+ [cytosol] + Phosphate [cytosol]. Phosphate reversible transport via symport (periplasm), encoded by WP_091470373.1 or WP_091471014.1.
- ATP [cytosol] + H2O [cytosol] + Salmochelin-S4-Fe-III [periplasm] -> ADP [cytosol] + H+ [cytosol] + Phosphate [cytosol] + Salmochelin-S4-Fe-III [cytosol]. Salmochelin S4 Fe III transport via ABC system periplasm, no gene assigned.
- Reduced riboflavin + 2 Salmochelin-S4-Fe-III -> 2 Fe2+ + 2 H+ + Riboflavin + 2 Salmochelin-S4 in the cytosol. Salmochelin S4 Fe III reduction Fe III unloading, no gene assigned.
- H+ [periplasm] + Salmochelin-S4 [periplasm] -> H+ [cytosol] + Salmochelin-S4 [extracellular space]. Salmochelin S4 transport secretion periplasm, no gene assigned.
- H+ [periplasm] + Sulfate [periplasm] -> H+ [cytosol] + Sulfate [cytosol]. Sulfate transport in via proton symport (periplasm to cytoplasm), encoded by WP_091471364.1.
- ATP [cytosol] + H2O [cytosol] + Sulfate [periplasm] -> ADP [cytosol] + H+ [cytosol] + Phosphate [cytosol] + Sulfate [cytosol]. Sulfate transport via ABC system (periplasm) (EC 3.6.3.25), encoded by (WP_091471855.1 and WP_091471856.1 and WP_091471857.1) or (WP_091471134.1 and WP_091471135.1 and WP_091471144.1 and WP_091471400.1).
- ATP [cytosol] + H2O [cytosol] + Thiosulfate [periplasm] -> ADP [cytosol] + H+ [cytosol] + Phosphate [cytosol] + Thiosulfate [cytosol]. Thiosulfate transport via ABC system (periplasm) (EC 3.6.3.25), encoded by WP_091471134.1 and WP_091471135.1 and WP_091471144.1 and WP_091471400.1.
- Cadmium [cytosol] + H+ [periplasm] -> H+ [cytosol] + Cadmium [periplasm]. Cadmium (Cd+2) transport out via proton antiport (periplasm), encoded by WP_091468797.1.
- Cadmium [periplasm] -> Cadmium [cytosol]. Cadmium (+2) transport in via permease (no H+), no gene assigned.
- H+ [periplasm] + Potassium [periplasm] -> H+ [cytosol] + Potassium [cytosol]. Potassium transport in via proton symport (periplasm), encoded by WP_091469335.1 or WP_091472180.1.
- Potassium [cytosol] + H+ [periplasm] -> H+ [cytosol] + Potassium [periplasm]. Potassium transport out via proton antiport (periplasm), encoded by WP_091468124.1 or WP_091471300.1 or WP_091471485.1.
- Zinc [cytosol] + H+ [periplasm] -> H+ [cytosol] + Zinc [periplasm]. Zinc (Zn+2) transport out via proton antiport (periplasm), encoded by WP_091468797.1.
- Zinc [periplasm] -> Zinc [cytosol]. Zinc transport in via permease (no H+), no gene assigned.

Genes: WP_091471508.1, WP_091468797.1, WP_091468163.1, WP_091471445.1, WP_091469335.1, WP_091472180.1, WP_091468124.1, WP_091471300.1, WP_091471485.1, WP_091472861.1, WP_091471855.1, WP_091471856.1, WP_091471857.1, WP_091471134.1, WP_091471135.1, WP_091471144.1, WP_091471400.1, WP_091472407.1, WP_091472137.1, WP_091470373.1, WP_091471014.1, WP_091471364.1

Subsystem: Inorganic Ion Transport and Metabolism